Nitrate reduction (assimilation) in Actinokineospora alba

Class: Nitrogen metabolism. Proteins placed by automatic annotation (unreviewed entries).

Member: assimilatory sulfite reductase (ferredoxin) (EC 1.8.7.1). Genes: SAMN05192558_11675 (A0A1H0VZN5)
  hydrogen sulfide + 6 oxidized [2Fe-2S]-[ferredoxin] + 3 H2O = sulfite + 6 reduced [2Fe-2S]-[ferredoxin] + 7 H(+) [RHEA:23132]
